# Neurocutaneous Melanosis

Organism: Mus musculus
Source: Rat Genome Database disease ontology annotations
Evidence codes: ISO sequence orthology

Genes annotated directly (1):
- Nras (Nras proto-oncogene, GTPase): ISO from CTD; ISO from OMIM; ISO from ClinVar PMID:10821536

Identifier: DOID:9004672
Synonyms: NCMS; Neurocutaneous melanosis syndrome; NEUROMELANOSIS
Parent terms: is a Melanosis; is a Neurocutaneous Syndromes
